L-proline degradation into L-glutamate in Thalassobacillus cyri

Class: Amino-acid degradation. Proteins placed by automatic annotation (unreviewed entries).

Sub-pathway: L-glutamate from L-proline
Step 1 of 2: proline dehydrogenase (EC 1.5.5.2). Genes: SAMN05421743_11099 (A0A1H4F2N4), SAMN05421743_11568 (A0A1H4GDF7), SAMN05421743_11882 (A0A1H4GUE8)
  L-proline + a quinone = (S)-1-pyrroline-5-carboxylate + a quinol + H(+) [RHEA:23784]
Step 2 of 2: L-glutamate gamma-semialdehyde dehydrogenase (EC 1.2.1.88). Genes: rocA (SAMN05421743_11020, A0A1H4EZZ5), rocA (SAMN05421743_11883, A0A1H4GUC6)
  L-glutamate 5-semialdehyde + NAD(+) + H2O = L-glutamate + NADH + 2 H(+) [RHEA:30235]
